Receptor: CD320
Organism: Bos taurus
Protein name: CD320 antigen

Ligands in cell-cell communication lists:
1. TCN2 (Transcobalamin-2): listed by ConnectomeDB2025; inferred from the human pair; PMID 27411955